Glycerolipid metabolism - Klebsiella grimontii
KEGG pathway kgr00561
Organism: Klebsiella grimontii (Prokaryotes > Bacteria > Enterobacteria > Klebsiella)
Genes are placed on KEGG's reference pathway by orthology. The organism may not use every step.
Class: Metabolism > Lipid metabolism

## Reactions
  sn-Glycerol 3-phosphate => 1-Acyl-sn-glycerol 3-phosphate. sn-Glycerol 3-phosphate + Acyl-CoA <=> 1-Acyl-sn-glycerol 3-phosphate + CoA (R00851, EC 2.3.1.15). Catalysed by glycerol-3-phosphate O-acyltransferase: plsB (JJJ10_25995).
  1-Acyl-sn-glycerol 3-phosphate => Phosphatidate. Phosphatidate + CoA <=> 1-Acyl-sn-glycerol 3-phosphate + Acyl-CoA (R02241, EC 2.3.1.51). Catalysed by 1-acyl-sn-glycerol-3-phosphate acyltransferase: plsC (JJJ10_03650).
  Glycerol => sn-Glycerol 3-phosphate. ATP + Glycerol <=> ADP + sn-Glycerol 3-phosphate (R00847, EC 2.7.1.30). Catalysed by glycerol kinase: glpK (JJJ10_00545), JJJ10_20355.
  Acyl phosphate + sn-Glycerol 3-phosphate => 1-Acyl-sn-glycerol 3-phosphate. Acyl phosphate + sn-Glycerol 3-phosphate <=> 1-Acyl-sn-glycerol 3-phosphate + Orthophosphate (R12241, EC 2.3.1.275). Catalysed by acyl phosphate:glycerol-3-phosphate acyltransferase: plsY (JJJ10_03475).
  1,2-Diacyl-sn-glycerol => Phosphatidate. ATP + 1,2-Diacyl-sn-glycerol <=> ADP + Phosphatidate (R02240, EC 2.7.1.107). Catalysed by diacylglycerol kinase (ATP): JJJ10_25990.
  Digalactosyl-diacylglycerol => 1,2-Diacyl-3-beta-D-galactosyl-sn-glycerol. Digalactosyl-diacylglycerol + H2O <=> 1,2-Diacyl-3-beta-D-galactosyl-sn-glycerol + D-Galactose (R04470, EC 3.2.1.22). Catalysed by alpha-galactosidase: JJJ10_17960; alpha-galactosidase: JJJ10_27240.
  Glycerol <=> Glycerone. Glycerol + NAD+ <=> Glycerone + NADH + H+ (R01034, EC 1.1.1.6). Catalysed by glycerol dehydrogenase: JJJ10_03385, JJJ10_27000.
  Glycerone => Glycerone phosphate. ATP + Glycerone <=> ADP + Glycerone phosphate (R01011, EC 2.7.1.29). Catalysed by glycerone kinase: JJJ10_03365.
  Glycerone => Glycerone phosphate. Phosphoenolpyruvate + Glycerone <=> Pyruvate + Glycerone phosphate (R01012, EC 2.7.1.121). Catalysed by phosphoenolpyruvate---glycerone phosphotransferase subunit DhaK: dhaK (JJJ10_03380); phosphoenolpyruvate---glycerone phosphotransferase subunit DhaL: dhaL (JJJ10_03375); phosphoenolpyruvate---glycerone phosphotransferase subunit DhaM: dhaM (JJJ10_03370).
  D-Glycerate => 2-Phospho-D-glycerate. D-Glycerate + ATP <=> 2-Phospho-D-glycerate + ADP (R08572, EC 2.7.1.165). Catalysed by glycerate 2-kinase: garK (JJJ10_03160), JJJ10_04880, JJJ10_05775, glxK (JJJ10_20970).
  Glycerol <=> D-Glyceraldehyde. Glycerol + NADP+ <=> D-Glyceraldehyde + NADPH + H+ (R01041, EC 1.1.1.2). Catalysed by alcohol dehydrogenase (NADP+): JJJ10_00355.
  Acyl-[acyl-carrier protein] => Acyl phosphate. Acyl-[acyl-carrier protein] + Orthophosphate <=> Acyl phosphate + Acyl-carrier protein (R12240, EC 2.3.1.274). Catalysed by phosphate acyltransferase: plsX (JJJ10_17235).
